Organism: Deinococcus gobiensis I-0. Proteins placed by automatic annotation (unreviewed entries).

Sub-pathway: protein N(6)-(lipoyl)lysine from octanoyl-[acyl-carrier-protein]
Step 2 of 2: lipoyl synthase (EC 2.8.1.8). Genes: lipA (DGo_CA2259, H8GZ68)
  [[Fe-S] cluster scaffold protein carrying a second [4Fe-4S](2+) cluster] + N(6)-octanoyl-L-lysyl-[protein] + 2 oxidized [2Fe-2S]-[ferredoxin] + 2 S-adenosyl-L-methionine + 4 H(+) = [[Fe-S] cluster scaffold protein] + N(6)-[(R)-dihydrolipoyl]-L-lysyl-[protein] + 4 Fe(3+) + 2 hydrogen sulfide + 2 5'-deoxyadenosine + 2 L-methionine + 2 reduced [2Fe-2S]-[ferredoxin] [RHEA:16585]

Not placed at a step:
Other members. Genes: DGo_CA2260 (H8GZ69)

Pathway: protein lipoylation via endogenous pathway (protein modification) in Deinococcus gobiensis I-0.
